Organism: Zea mays
Source: MapMan bin assignment (MapMan store resource 537)

Genes assigned to this bin (1):
- LOC100273986 (uncharacterized LOC100273986)

MapMan bin: Protein biosynthesis > ribosome biogenesis > large ribosomal subunit (LSU) > LSU processome > pre-60S ribosomal subunit nuclear assembly > assembly factor (RPF1)
Identifier: 17.1.2.2.1.4
Parent bin: Protein biosynthesis > ribosome biogenesis > large ribosomal subunit (LSU) > LSU processome > pre-60S ribosomal subunit nuclear assembly
